One subsystem of EMBL GEMs Lysinibacillus sinduriensis BLB 1 JCM 15800, a genome-scale metabolic model of Lysinibacillus sinduriensis BLB 1 JCM 15800: 9 reactions and 9 genes.
The model file names no subsystems; reactions are grouped by the subsystem or pathway that their identifiers have in BiGG, VMH, KEGG or MetaCyc, so a group may be only a fragment of its pathway.

1. Histidinol-phosphatase, EC 3.1.3.15
   H2O + L-Histidinol phosphate -> L-Histidinol + Phosphate  (cytosol)
   Genes: WP_036198613.1

2. Histidinol dehydrogenase, EC 1.1.1.23
   H2O + L-Histidinol + 2 NAD+ -> 3 H+ + L-Histidine + 2 NADH  (cytosol)
   Genes: WP_036200366.1

3. Histidase r, EC 4.3.1.3
   L-Histidine -> Ammonium + Urocanate  (cytosol)
   Genes: WP_036198542.1

4. Urocanase, EC 4.2.1.49
   H2O + Urocanate -> 4-Imidazolone-5-propanoate  (cytosol)
   Genes: WP_036198544.1

5. Imidazolonepropionase, EC 3.5.2.7
   H2O + 4-Imidazolone-5-propanoate -> H+ + N-Formimidoyl-L-glutamate  (cytosol)
   Genes: WP_036198545.1

6. 1-(5-phosphoribosyl)-5-[(5-phosphoribosylamino)methylideneamino)imidazole-4-carboxamide isomerase, EC 5.3.1.16
   1-(5-Phosphoribosyl)-5-[(5-phosphoribosylamino)methylideneamino]imidazole-4-carboxamide <-> 5-[(5-phospho-1-deoxyribulos-1-ylamino)methylideneamino]-1-(5-phosphoribosyl)imidazole-4-carboxamide  (cytosol)
   Genes: WP_036202290.1

7. Phosphoribosylpyrophosphate synthetase, EC 2.7.6.1
   ATP + Alpha-D-Ribose 5-phosphate <-> AMP + H+ + 5-Phospho-alpha-D-ribose 1-diphosphate  (cytosol)
   Genes: WP_036197858.1

8. ATP phosphoribosyltransferase, EC 2.4.2.17
   ATP + 5-Phospho-alpha-D-ribose 1-diphosphate -> Diphosphate + 1-(5-Phosphoribosyl)-ATP  (cytosol)
   Genes: WP_036200365.1

9. Phosphoribosyl-ATP pyrophosphatase, EC 3.6.1.31
   H2O + 1-(5-Phosphoribosyl)-ATP -> H+ + Diphosphate + 1-(5-Phosphoribosyl)-AMP  (cytosol)
   Genes: WP_036200372.1

Subsystem: Histidine metabolism